RNA biosynthesis > RNA polymerase I-dependent transcription
Arabidopsis thaliana, MapMan bin assignment (PLAZA 5.0)

Identifier: 15.2
Parent bin: RNA biosynthesis
Child terms with annotated genes: RNA biosynthesis > RNA polymerase I-dependent transcription > basal transcription factor (TFIa/RRN3) (3); RNA biosynthesis > RNA polymerase I-dependent transcription > transcription initiation factor (BRP1) (1); RNA biosynthesis > RNA polymerase I-dependent transcription > transcription initiation factor (CCG/MEE12) (2); RNA biosynthesis > RNA polymerase I-dependent transcription > CCG-interacting transcriptional regulator (CBP) (1); RNA biosynthesis > RNA polymerase I-dependent transcription > TFIf basal transcription factor heterodimer (2); RNA biosynthesis > RNA polymerase I-dependent transcription > transcription termination factor (TTF1) (1)

RNA biosynthesis > RNA polymerase I-dependent transcription > basal transcription factor (TFIa/RRN3) (3):
- AT1G30590 (RNA polymerase I specific transcription initiation factor RRN3 protein)
- AT2G34750 (RNA polymerase I specific transcription initiation factor RRN3 protein)
- AT2G39240 (RNA polymerase I specific transcription initiation factor RRN3 protein)

RNA biosynthesis > RNA polymerase I-dependent transcription > transcription initiation factor (BRP1) (1):
- PBRP (plant-specific TFIIB-related protein)

RNA biosynthesis > RNA polymerase I-dependent transcription > transcription initiation factor (CCG/MEE12) (2):
AT1G42615 MEE12

RNA biosynthesis > RNA polymerase I-dependent transcription > CCG-interacting transcriptional regulator (CBP) (1):
MEE14

RNA biosynthesis > RNA polymerase I-dependent transcription > TFIf basal transcription factor heterodimer (2):
AT3G13940, AT5G64680

RNA biosynthesis > RNA polymerase I-dependent transcription > transcription termination factor (TTF1) (1):
AT5G41020
